Organism: Pseudomonas karstica. Proteins placed by automatic annotation (unreviewed entries).

Other members. Genes: arnT (GIR22_03200, A0A7X2UXL2)

Pathway: 4-amino-4-deoxy-beta-L-arabinose-lipid A biosynthesis (lipopolysaccharide metabolism) in Pseudomonas karstica.
